Pathway: Vitamin B6 metabolism - Mycolicibacterium parafortuitum
KEGG pathway mpat00750
Organism: Mycolicibacterium parafortuitum (Prokaryotes > Bacteria > Actinomycetota > Mycolicibacterium)
The steps and any description are KEGG's general ones. This genome's genes are matched to them by orthology.
Only part of this genome's gene assignments is listed here.
Class: Metabolism > Metabolism of cofactors and vitamins

[Reactions]
* 2-Oxo-3-hydroxy-4-phosphobutanoate <=> O-Phospho-4-hydroxy-L-threonine. O-Phospho-4-hydroxy-L-threonine + 2-Oxoglutarate <=> 2-Oxo-3-hydroxy-4-phosphobutanoate + L-Glutamate (R05085, EC 2.6.1.52). Catalysed by phosphoserine aminotransferase: serC (MPNTM1_02242).
* Pyridoxine phosphate => Pyridoxal phosphate. Pyridoxine phosphate + Oxygen <=> Hydrogen peroxide + Pyridoxal phosphate (R00278, EC 1.4.3.5). Catalysed by pyridoxamine 5'-phosphate oxidase: pdxH (MPNTM1_02250).
* D-Ribose 5-phosphate + D-Glyceraldehyde 3-phosphate + L-Glutamine => Pyridoxal phosphate. D-Ribose 5-phosphate + D-Glyceraldehyde 3-phosphate + L-Glutamine <=> Pyridoxal phosphate + L-Glutamate + 3 H2O + Orthophosphate (R10089, EC 4.3.3.6). Catalysed by pyridoxal 5'-phosphate synthase pdxS subunit: pdxS (MPNTM1_04469); pyridoxal 5'-phosphate synthase pdxT subunit: pdxT (MPNTM1_04467).
* O-Phospho-4-hydroxy-L-threonine => 4-Hydroxy-L-threonine. O-Phospho-4-hydroxy-L-threonine + H2O <=> 4-Hydroxy-L-threonine + Orthophosphate (R05086, EC 4.2.3.1). Catalysed by threonine synthase: thrC (MPNTM1_02865).
* Pyridoxine <=> Pyridoxal. Pyridoxine + Oxygen <=> Pyridoxal + Hydrogen peroxide (R01711, EC 1.4.3.5). Catalysed by pyridoxamine 5'-phosphate oxidase: pdxH.
* Pyridoxamine phosphate => Pyridoxal phosphate. Pyridoxamine phosphate + H2O + Oxygen <=> Pyridoxal phosphate + Ammonia + Hydrogen peroxide (R00277, EC 1.4.3.5). Catalysed by pyridoxamine 5'-phosphate oxidase: pdxH.
* Pyridoxamine <=> Pyridoxal. Pyridoxamine + H2O + Oxygen <=> Pyridoxal + Ammonia + Hydrogen peroxide (R01710, EC 1.4.3.5). Catalysed by pyridoxamine 5'-phosphate oxidase: pdxH.

[Modules complete in this genome]
* Pyridoxal phosphate biosynthesis, R5P + glyceraldehyde-3P + glutamine => pyridoxal-P (M00916)
